Organism: Streptomyces kanamyceticus. Proteins placed by automatic annotation (unreviewed entries).

Sub-pathway: isopentenyl diphosphate from 1-deoxy-D-xylulose 5-phosphate
Step 1 of 6: 1-deoxy-D-xylulose-5-phosphate reductoisomerase (EC 1.1.1.267). Genes: dxr (CP970_11865, A0A5J6GA80)
  2-C-methyl-D-erythritol 4-phosphate + NADP(+) = 1-deoxy-D-xylulose 5-phosphate + NADPH + H(+) [RHEA:13717]
Step 2 of 6: 2-C-methyl-D-erythritol 4-phosphate cytidylyltransferase (EC 2.7.7.60). Genes: ispD (CP970_23635, A0A5J6GCC6)
  2-C-methyl-D-erythritol 4-phosphate + CTP + H(+) = 4-CDP-2-C-methyl-D-erythritol + diphosphate [RHEA:13429]
Step 3 of 6: 4-(cytidine 5'-diphospho)-2-C-methyl-D-erythritol kinase (EC 2.7.1.148). Genes: ispE (CP970_25615, A0A5J6GD60)
  4-CDP-2-C-methyl-D-erythritol + ATP = 4-CDP-2-C-methyl-D-erythritol 2-phosphate + ADP + H(+) [RHEA:18437]
Step 4 of 6: 2-C-methyl-D-erythritol 2,4-cyclodiphosphate synthase (EC 4.6.1.12). Genes: ispF (CP970_23640, A0A5J6GHJ4)
  4-CDP-2-C-methyl-D-erythritol 2-phosphate = 2-C-methyl-D-erythritol 2,4-cyclic diphosphate + CMP [RHEA:23864]
Step 5 of 6: (E)-4-hydroxy-3-methylbut-2-enyl-diphosphate synthase (flavodoxin) (EC 1.17.7.3). Genes: ispG (CP970_04370, A0A5J6G5M7), ispG (CP970_11855, A0A5J6G6V4)
  (2E)-4-hydroxy-3-methylbut-2-enyl diphosphate + oxidized [flavodoxin] + H2O + 2 H(+) = 2-C-methyl-D-erythritol 2,4-cyclic diphosphate + reduced [flavodoxin] [RHEA:43604]
Step 6 of 6: 4-hydroxy-3-methylbut-2-enyl diphosphate reductase (EC 1.17.7.4). Genes: ispH (CP970_15335, A0A5J6G9B2)
  isopentenyl diphosphate + 2 oxidized [2Fe-2S]-[ferredoxin] + H2O = (2E)-4-hydroxy-3-methylbut-2-enyl diphosphate + 2 reduced [2Fe-2S]-[ferredoxin] + 2 H(+) [RHEA:24488]
  dimethylallyl diphosphate + 2 oxidized [2Fe-2S]-[ferredoxin] + H2O = (2E)-4-hydroxy-3-methylbut-2-enyl diphosphate + 2 reduced [2Fe-2S]-[ferredoxin] + 2 H(+) [RHEA:24825]

Pathway: isopentenyl diphosphate biosynthesis via DXP pathway (isoprenoid biosynthesis) in Streptomyces kanamyceticus.
